# Protein modification > glycosylation > O-linked glycosylation > hydroxyproline O-linked glycosylation > hydroxyproline-O-galactosyltransferase (GALT)

Organism: Tarenaya hassleriana
Source: MapMan bin assignment (PLAZA 5.0)

Genes assigned to this bin (6):
- THA.LOC104806252
- THA.LOC104808323
- THA.LOC104812319
- THA.LOC104821448
- THA.LOC104822083
- THA.LOC104822942

Identifier: 18.1.2.1.5
Parent bin: Protein modification > glycosylation > O-linked glycosylation > hydroxyproline O-linked glycosylation
